# Degradation of flavonoids - Nonomuraea coxensis
KEGG pathway ncx00946
Organism: Nonomuraea coxensis (Prokaryotes > Bacteria > Actinomycetota > Nonomuraea)
Genes are placed on KEGG's reference pathway by orthology. The organism may not use every step.
Class: Metabolism > Biosynthesis of other secondary metabolites

Flavonoids are polyphenolic compounds with the C6-C3-C6 skeleton structure. Natural flavonoids, including their O-glycoside and C-glycoside forms, are synthesized as plant secondary metabolites and thus ubiquitously found in foods of plant origin. Because of the potential health benefits of dietary flavonoids, there has been much interest in characterizing the involvement of gut microbiome and identifying key metabolites and their interactions. For example, equol metabolized from soy products is known to have estrogenic activity.

## Reactions
* Daidzin => Daidzein. Daidzin + H2O <=> Daidzein + beta-D-Glucose (R13051, EC 3.2.1.21). Catalysed by beta-glucosidase: bglB1 (Nocox_05230), xyl3A (Nocox_05305), bglX1 (Nocox_11995), bglB2 (Nocox_14420), bglB4 (Nocox_17785), bglX4 (Nocox_31120); beta-glucosidase: bglA2 (Nocox_07570), bglA3 (Nocox_10995), bglB3 (Nocox_17720), Nocox_26510, bglA4 (Nocox_34770).
* Genistin => Genistein. Genistin + H2O <=> Genistein + beta-D-Glucose (R13052, EC 3.2.1.21). Catalysed by beta-glucosidase: bglB1, xyl3A, bglX1, bglB2, bglB4, bglX4; beta-glucosidase: bglA2, bglA3, bglB3, Nocox_26510, bglA4.
* Isoquercitrin => Quercetin. Isoquercitrin + H2O <=> Quercetin + beta-D-Glucose (R13065, EC 3.2.1.21). Catalysed by beta-glucosidase: bglB1, xyl3A, bglX1, bglB2, bglB4, bglX4; beta-glucosidase: bglA2, bglA3, bglB3, Nocox_26510, bglA4.
* Naringenin 7-O-beta-D-glucoside => Naringenin. Naringenin 7-O-beta-D-glucoside + H2O <=> Naringenin + beta-D-Glucose (R13081, EC 3.2.1.21). Catalysed by beta-glucosidase: bglB1, xyl3A, bglX1, bglB2, bglB4, bglX4; beta-glucosidase: bglA2, bglA3, bglB3, Nocox_26510, bglA4.
